Organism: Ochrobactrum quorumnocens. Proteins placed by automatic annotation (unreviewed entries).

Sub-pathway: CMP-3-deoxy-D-manno-octulosonate from 3-deoxy-D-manno-octulosonate and CTP
Step 1 of 1: 3-deoxy-manno-octulosonate cytidylyltransferase (EC 2.7.7.38). Genes: kdsB (F3W84_16670, A0A5N1JTS3)
  3-deoxy-alpha-D-manno-oct-2-ulosonate + CTP = CMP-3-deoxy-beta-D-manno-octulosonate + diphosphate [RHEA:23448]

Pathway: CMP-3-deoxy-D-manno-octulosonate biosynthesis (nucleotide-sugar biosynthesis) in Ochrobactrum quorumnocens.
